Organism: Homo sapiens
Evidence: text mining, prediction, high-throughput screens or automatic expansion of pathway diagrams; not curated as such by hand

Text-mined or predicted regulation:
1. Transcription factors without a cited paper, each regulates transcription of [this gene product]: CTCF, EGR1, FOS, FOXA1, GATA3, HNF4A, PRDM14, STAT1, TFAP2C [PAZAR, DoRothEA confidence D]; CXXC4, MITF [ReMap, DoRothEA confidence D]; E2F1, GATA2 [ENCODE-proximal, PAZAR, DoRothEA confidence D]

Target: EVA1C
Identifier: P58658
Protein name: Protein eva-1 homolog C